L-histidine biosynthesis in Streptomyces acidicola

Class: Amino-acid biosynthesis. Proteins placed by automatic annotation (unreviewed entries).

Sub-pathway: L-histidine from 5-phospho-alpha-D-ribose 1-diphosphate
Step 1 of 9: ATP phosphoribosyltransferase (EC 2.4.2.17). Genes: hisG (FPZ41_41755, A0A5N8X5R8)
  1-(5-phospho-beta-D-ribosyl)-ATP + diphosphate = 5-phospho-alpha-D-ribose 1-diphosphate + ATP [RHEA:18473]
Step 2 of 9: phosphoribosyl-ATP diphosphatase (EC 3.6.1.31). Genes: hisE (FPZ41_41750, A0A5N8X5G2)
  1-(5-phospho-beta-D-ribosyl)-ATP + H2O = 1-(5-phospho-beta-D-ribosyl)-5'-AMP + diphosphate + H(+) [RHEA:22828]
Step 3 of 9: phosphoribosyl-AMP cyclohydrolase (EC 3.5.4.19); phosphoribosyl-ATP diphosphatase (EC 3.6.1.31). Genes: hisI (FPZ41_31790, A0A5N8X1J6)
  1-(5-phospho-beta-D-ribosyl)-5'-AMP + H2O = 1-(5-phospho-beta-D-ribosyl)-5-[(5-phospho-beta-D-ribosylamino)methylideneamino]imidazole-4-carboxamide [RHEA:20049]
  1-(5-phospho-beta-D-ribosyl)-ATP + H2O = 1-(5-phospho-beta-D-ribosyl)-5'-AMP + diphosphate + H(+) [RHEA:22828]
Step 4 of 9: 1-(5-phosphoribosyl)-5-[(5-phosphoribosylamino)methylideneamino]imidazole-4-carboxamide isomerase (EC 5.3.1.16); phosphoribosylanthranilate isomerase (EC 5.3.1.24). Genes: priA (FPZ41_31820, A0A5N8X0T1)
  1-(5-phospho-beta-D-ribosyl)-5-[(5-phospho-beta-D-ribosylamino)methylideneamino]imidazole-4-carboxamide = 5-[(5-phospho-1-deoxy-D-ribulos-1-ylimino)methylamino]-1-(5-phospho-beta-D-ribosyl)imidazole-4-carboxamide [RHEA:15469]
  N-(5-phospho-beta-D-ribosyl)anthranilate = 1-(2-carboxyphenylamino)-1-deoxy-D-ribulose 5-phosphate [RHEA:21540]
Step 5 of 9: imidazole glycerol-phosphate synthase (EC 4.3.2.10). Genes: hisF (FPZ41_31810, A0A5N8WZU5)
  5-[(5-phospho-1-deoxy-D-ribulos-1-ylimino)methylamino]-1-(5-phospho-beta-D-ribosyl)imidazole-4-carboxamide + L-glutamine = D-erythro-1-(imidazol-4-yl)glycerol 3-phosphate + 5-amino-1-(5-phospho-beta-D-ribosyl)imidazole-4-carboxamide + L-glutamate + H(+) [RHEA:24793]
Step 5 of 9: imidazole glycerol-phosphate synthase (EC 4.3.2.10); glutaminase (EC 3.5.1.2). Genes: hisH (FPZ41_31825, A0A5N8WZV6)
  5-[(5-phospho-1-deoxy-D-ribulos-1-ylimino)methylamino]-1-(5-phospho-beta-D-ribosyl)imidazole-4-carboxamide + L-glutamine = D-erythro-1-(imidazol-4-yl)glycerol 3-phosphate + 5-amino-1-(5-phospho-beta-D-ribosyl)imidazole-4-carboxamide + L-glutamate + H(+) [RHEA:24793]
  L-glutamine + H2O = L-glutamate + NH4(+) [RHEA:15889]
Step 6 of 9: imidazoleglycerol-phosphate dehydratase (EC 4.2.1.19). Genes: hisB (FPZ41_31830, A0A5N8X1N3)
  D-erythro-1-(imidazol-4-yl)glycerol 3-phosphate = 3-(imidazol-4-yl)-2-oxopropyl phosphate + H2O [RHEA:11040]
Step 7 of 9: histidinol-phosphate transaminase (EC 2.6.1.9). Genes: hisC (FPZ41_31835, A0A5N8X369)
  L-histidinol phosphate + 2-oxoglutarate = 3-(imidazol-4-yl)-2-oxopropyl phosphate + L-glutamate [RHEA:23744]
Step 8 of 9: histidinol-phosphatase (EC 3.1.3.15). Genes: hisN (FPZ41_35400, A0A5N8X4Z2)
  L-histidinol phosphate + H2O = L-histidinol + phosphate [RHEA:14465]
Step 9 of 9: histidinol dehydrogenase (EC 1.1.1.23). Genes: hisD (FPZ41_31840, A0A5N8X1K7)
  L-histidinol + 2 NAD(+) + H2O = L-histidine + 2 NADH + 3 H(+) [RHEA:20641]
